Organism: Penicillium vulpinum. Proteins placed by automatic annotation (unreviewed entries).

Sub-pathway: (S)-allantoin from urate
Step 1 of 3: factor independent urate hydroxylase (EC 1.7.3.3). Genes: PENVUL_c032G05806 (A0A1V6RRW1)
  urate + O2 + H2O = 5-hydroxyisourate + H2O2 [RHEA:21368]

Pathway: urate degradation (purine metabolism) in Penicillium vulpinum.
